Organism: Hordeum vulgare
Source: MapMan bin assignment (PLAZA 5.0)

Genes assigned to this bin (4):
Horvu_MOREX_5H01G516800, Horvu_MOREX_Un01G051300, Horvu_MOREX_2H01G359600, Horvu_MOREX_Un01G034700

MapMan bin: Protein biosynthesis > organelle machinery > mitochondrial ribosome > small ribosomal subunit proteome > component mtRPS7
Identifier: 17.7.1.2.6
Parent bin: Protein biosynthesis > organelle machinery > mitochondrial ribosome > small ribosomal subunit proteome
